One subsystem of AGORA2 Catenibacterium mitsuokai ERR2221198, a genome-scale metabolic model of Catenibacterium mitsuokai ERR2221198, version 2.01: 8 reactions and 11 genes.

1. Alanine Racemase, EC 5.1.1.1
   L-alanine ⇌ D-alanine  (cytosol)
   Genes: ERR2221198.contigs.RAST.CDS.2261

2. D-alanine--D-alanine ligase (EC 6.3.2.4)
   2 D-alanine + ATP → ADP + D-Alanyl-D-alanine + H+ + phosphate  (cytosol)

3. Argininosuccinate Lyase, EC 4.3.2.1
   N(omega)-(L-Arginino)succinate ⇌ L-arginine + Fumarate  (cytosol)
   Genes: ERR2221198.contigs.RAST.CDS.2045

4. Argininosuccinate Synthase, EC 6.3.4.5
   L-aspartate + ATP + L-citrulline → AMP + N(omega)-(L-Arginino)succinate + H+ + Diphosphate  (cytosol)
   Genes: ERR2221198.contigs.RAST.CDS.2046

5. Asparagine Synthase (Glutamine-Hydrolysing), EC 6.3.5.4
   L-aspartate + ATP + L-glutamine + H2O → AMP + L-asparagine + L-glutamate + H+ + Diphosphate  (cytosol)
   Genes: ERR2221198.contigs.RAST.CDS.709

6. L-Asparagine Amidohydrolase / Cyanoamino Acid Metabolism / Nitrogen Metabolism Ec:3.5.1.1 Ec:3.5.1.38
   L-asparagine + H2O → L-aspartate + Ammonium  (cytosol)
   Genes: ERR2221198.contigs.RAST.CDS.2310

7. asparagine synthetase, EC 6.3.1.1
   L-aspartate + ATP + Ammonium → AMP + L-asparagine + H+ + Diphosphate  (cytosol)
   Genes: ERR2221198.contigs.RAST.CDS.899

8. Aspartate Transaminase, EC 2.6.1.1
   2-Oxoglutarate + L-aspartate ⇌ L-glutamate + Oxaloacetate  (cytosol)
   Genes: ERR2221198.contigs.RAST.CDS.1714 or ERR2221198.contigs.RAST.CDS.1024 or ERR2221198.contigs.RAST.CDS.2426 or ERR2221198.contigs.RAST.CDS.1776 or ERR2221198.contigs.RAST.CDS.1846

Subsystem: Alanine and aspartate metabolism